Longevity regulating pathway - Cercocebus atys (sooty mangabey)
KEGG pathway caty04211
Organism: Cercocebus atys (sooty mangabey) (Eukaryotes > Animals > Mammals > Primates)
Genes are placed on KEGG's reference pathway by orthology. The organism may not use every step.
Class: Organismal Systems > Aging

[Interactions and regulation (reference wiring, genes placed by orthology)]
  KL inhibits INSR and IRS1/IRS2/IRS4.
  INSR activates IRS1/IRS2/IRS4.
  IRS1/IRS2/IRS4 activates PIK3CD group (PIK3CD, PIK3CB, PIK3CA, PIK3R2, PIK3R3, PIK3R1).
  PIK3CD group activates Phosphatidylinositol-3,4,5-trisphosphate.
  Phosphatidylinositol-3,4,5-trisphosphate activates AKT3/AKT1/AKT2.
  AKT3/AKT1/AKT2 activates ADCY1 group (ADCY1, ADCY2, ADCY3, ADCY4, ADCY5, ADCY6, ADCY7, ADCY8, ADCY9).
  AKT3/AKT1/AKT2 activates MTOR/RPTOR/AKT1S1 by phosphorylation.
  AKT3/AKT1/AKT2 inhibits the complex of TSC2 + TSC1.
  AKT3/AKT1/AKT2 inhibits FOXO1/FOXO3 by phosphorylation.
  ADCY1 group activates 3',5'-Cyclic AMP.
  3',5'-Cyclic AMP activates PRKACG/PRKACB/PRKACA.
  PRKACG/PRKACB/PRKACA inhibits FOXO1/FOXO3 by phosphorylation.
  PRKACG/PRKACB/PRKACA induces expression of EHMT2/EHMT1.
  FOXO1/FOXO3 induces expression of SOD2, CAT and ATG5.
  The complex of TSC2 + TSC1 inhibits RHEB.
  RHEB activates MTOR/RPTOR/AKT1S1.
  MTOR/RPTOR/AKT1S1 activates RPS6KB2/RPS6KB1 by phosphorylation.
  MTOR/RPTOR/AKT1S1 inhibits the complex of ULK1 + RB1CC1 + ATG13 + ATG101 and EIF4EBP1 by phosphorylation.
  EIF4EBP1 inhibits EIF4E/EIF4E1B/EIF4E2.
  INS activates INSR.
  IGF1 activates IGF1R.
  IGF1R activates HRAS/KRAS/NRAS.
  HRAS/KRAS/NRAS activates PIK3CD group.
  KL inhibits IGF1R.
  Sirolimus activates MTOR/RPTOR/AKT1S1.
  ADIPOQ activates ADIPOR1/ADIPOR2.
  ADIPOR1/ADIPOR2 activates APPL1.
  APPL1 activates Calcium cation.
  Calcium cation activates CAMKK2.
  CAMKK2 activates PRKAA1 group (PRKAA1, PRKAA2, PRKAB1, PRKAB2, PRKAG1, PRKAG2, PRKAG3) and CAMK4 by phosphorylation.
  PRKAA1 group activates the complex of TSC2 + TSC1 by phosphorylation.
  PRKAA1 group activates NAD+.
  PRKAA1 group inhibits MTOR/RPTOR/AKT1S1.
  PRKAA1 group activates FOXO1/FOXO3.
  NAD+ activates SIRT1.
  SIRT1 activates PPARGC1A and FOXO1/FOXO3.
  SIRT1 inhibits BAX, TP53, NFKB1/RELA and PPARG.
  CAMK4 indirectly induces expression of PPARGC1A.
  Metformin indirectly activates PRKAA1 group.
  Metformin indirectly inhibits MTOR/RPTOR/AKT1S1.
  AMP indirectly activates STK11.
  STK11 activates PRKAA1 group by phosphorylation.
  TP53 induces expression of SESN1/SESN3/SESN2.
  SESN1/SESN3/SESN2 activates PRKAA1 group.
  Resveratrol indirectly activates SIRT1.

[Genes]
  PIK3CD (105580892): phosphatidylinositol 4,5-bisphosphate 3-kinase catalytic subunit delta isoform isoform X1 [K00922; EC 2.7.1.153]
  PIK3CB (105586383): phosphatidylinositol 4,5-bisphosphate 3-kinase catalytic subunit beta isoform isoform X1 [K00922; EC 2.7.1.153]
  PIK3CA (105597716): LOW QUALITY PROTEIN: phosphatidylinositol 4,5-bisphosphate 3-kinase catalytic subunit alpha isoform [K00922; EC 2.7.1.153]
  BAX (105595265): apoptosis regulator BAX isoform X1 [K02159]
  NFKB1 (105571369): nuclear factor NF-kappa-B p105 subunit isoform X1 [K02580]
  PIK3R2 (105571321): phosphatidylinositol 3-kinase regulatory subunit beta [K02649]
  PIK3R3 (105594576): phosphatidylinositol 3-kinase regulatory subunit gamma isoform X1 [K02649]
  PIK3R1 (105599262): phosphatidylinositol 3-kinase regulatory subunit alpha isoform X1 [K02649]
  HRAS (105577198): GTPase HRas isoform X1 [K02833]
  EIF4E (105571343): eukaryotic translation initiation factor 4E isoform X1 [K03259]
  EIF4E1B (105581706): eukaryotic translation initiation factor 4E type 1B isoform X1 [K03259]
  EIF4E2 (105591628): eukaryotic translation initiation factor 4E type 2 isoform X1 [K03259]
  CAT (105586792): catalase [K03781; EC 1.11.1.6]
  PRKACG (105584148): cAMP-dependent protein kinase catalytic subunit gamma [K04345; EC 2.7.11.11]
  PRKACB (105593561): cAMP-dependent protein kinase catalytic subunit beta isoform X1 [K04345; EC 2.7.11.11]
  PRKACA (105601580): cAMP-dependent protein kinase catalytic subunit alpha [K04345; EC 2.7.11.11]
  ATF4 (105572871): cyclic AMP-dependent transcription factor ATF-4 [K04374]
  ATF2 (105579833): cyclic AMP-dependent transcription factor ATF-2 isoform X1 [K04450]
  TP53 (105582225): cellular tumor antigen p53 isoform X1 [K04451]
  AKT3 (105574942): RAC-gamma serine/threonine-protein kinase isoform X1 [K04456; EC 2.7.11.1]
  AKT1 (105596769): RAC-alpha serine/threonine-protein kinase isoform X1 [K04456; EC 2.7.11.1]
  AKT2 (105597977): RAC-beta serine/threonine-protein kinase isoform X1 [K04456; EC 2.7.11.1]
  INS (105577261): insulin [K04526]
  INSR (105589163): LOW QUALITY PROTEIN: insulin receptor [K04527; EC 2.7.10.1]
  SOD2 (105581330): superoxide dismutase [Mn], mitochondrial [K04564; EC 1.15.1.1]
  RPS6KB2 (105577354): ribosomal protein S6 kinase beta-2 isoform X1 [K04688; EC 2.7.11.1]
  RPS6KB1 (105583339): ribosomal protein S6 kinase beta-1 isoform X1 [K04688; EC 2.7.11.1]
  RELA (105577432): transcription factor p65 isoform X1 [K04735]
  IGF1R (105594004): insulin-like growth factor 1 receptor isoform X1 [K05087; EC 2.7.10.1]
  IGF1 (105573305): insulin-like growth factor I isoform X1 [K05459]
  CAMK4 (105576638): calcium/calmodulin-dependent protein kinase type IV isoform X1 [K05869; EC 2.7.11.17]
  CREB1 (105580103): cyclic AMP-responsive element-binding protein 1 isoform X1 [K05870]
  IRS2 (105584904): insulin receptor substrate 2 [K07187]
  PRKAA1 (105583464): 5'-AMP-activated protein kinase catalytic subunit alpha-1 isoform X1 [K07198; EC 2.7.11.31]
  PRKAA2 (105595984): 5'-AMP-activated protein kinase catalytic subunit alpha-2 isoform X1 [K07198; EC 2.7.11.31]
  PRKAB1 (105592759): 5'-AMP-activated protein kinase subunit beta-1 isoform X1 [K07199]
  PRKAB2 (105592874): 5'-AMP-activated protein kinase subunit beta-2 isoform X1 [K07199]
  PRKAG1 (105580394): 5'-AMP-activated protein kinase subunit gamma-1 isoform X1 [K07200]
  PRKAG2 (105584758): 5'-AMP-activated protein kinase subunit gamma-2 isoform X1 [K07200]
  PRKAG3 (105587054): 5'-AMP-activated protein kinase subunit gamma-3 [K07200]
  FOXO1 (105587834): forkhead box protein O1 [K07201]
  PPARGC1A (105578997): peroxisome proliferator-activated receptor gamma coactivator 1-alpha isoform X1 [K07202]
  MTOR (105580870): serine/threonine-protein kinase mTOR isoform X1 [K07203; EC 2.7.11.1]
  RPTOR (105588623): regulatory-associated protein of mTOR isoform X1 [K07204]
  EIF4EBP1 (105590788): eukaryotic translation initiation factor 4E-binding protein 1 [K07205]
  TSC1 (105594171): hamartin isoform X1 [K07206]
  TSC2 (105573530): tuberin isoform X1 [K07207]
  RHEB (105584756): GTP-binding protein Rheb isoform X1 [K07208]
  ADIPOQ (105575219): adiponectin [K07296]
  ADIPOR1 (105575699): adiponectin receptor protein 1 isoform X1 [K07297]
  ADIPOR2 (105582962): adiponectin receptor protein 2 [K07297]
  STK11 (105591707): serine/threonine-protein kinase STK11 isoform X1 [K07298; EC 2.7.11.1]
  CAMKK2 (105590963): calcium/calmodulin-dependent protein kinase kinase 2 isoform X1 [K07359; EC 2.7.11.17]
  KRAS (105585038): GTPase KRas isoform X1 [K07827]
  NRAS (105596344): GTPase NRas isoform X1 [K07828]
  ADCY1 (105588320): adenylate cyclase type 1 [K08041; EC 4.6.1.1]
  ADCY2 (105585972): adenylate cyclase type 2 isoform X1 [K08042; EC 4.6.1.1]
  ADCY3 (105578529): adenylate cyclase type 3 isoform X1 [K08043; EC 4.6.1.1]
  ADCY4 (105600225): adenylate cyclase type 4 isoform X1 [K08044; EC 4.6.1.1]
  ADCY5 (105589787): adenylate cyclase type 5 isoform X1 [K08045; EC 4.6.1.1]
  ADCY6 (105580404): adenylate cyclase type 6 isoform X1 [K08046; EC 4.6.1.1]
  ADCY7 (105588901): adenylate cyclase type 7 isoform X1 [K08047; EC 4.6.1.1]
  ADCY8 (105588369): adenylate cyclase type 8 isoform X1 [K08048; EC 4.6.1.1]
  ADCY9 (105572097): adenylate cyclase type 9 isoform X1 [K08049; EC 4.6.1.1]
  ATG13 (105592799): autophagy-related protein 13 isoform X1 [K08331]
  ATG5 (105588916): autophagy protein 5 [K08339]
  PPARG (105585799): peroxisome proliferator-activated receptor gamma isoform X1 [K08530]
  APPL1 (105585610): DCC-interacting protein 13-alpha isoform X1 [K08733]
  CREB5 (105595971): cyclic AMP-responsive element-binding protein 5 isoform X1 [K09047]
  CREB3L2 (105589639): cyclic AMP-responsive element-binding protein 3-like protein 2 [K09048]
  CREB3L3 (105591802): cyclic AMP-responsive element-binding protein 3-like protein 3 isoform X1 [K09048]
  CREB3L1 (105592792): cyclic AMP-responsive element-binding protein 3-like protein 1 isoform X1 [K09048]
  CREB3L4 (105593478): cyclic AMP-responsive element-binding protein 3-like protein 4 isoform X1 [K09048]
  CREB3 (105598130): cyclic AMP-responsive element-binding protein 3 [K09048]
  ATF6B (105574100): cyclic AMP-dependent transcription factor ATF-6 beta isoform X1 [K09049]
  FOXO3 (105581343): forkhead box protein O3 isoform X1 [K09408]
  SESN1 (105581345): sestrin-1 isoform X1 [K10141]
  SESN3 (105591376): sestrin-3 isoform X1 [K10141]
  SIRT1 (105597228): NAD-dependent protein deacetylase sirtuin-1 isoform X1 [K11411; EC 2.3.1.286]
  EHMT2 (105573427): histone-lysine N-methyltransferase EHMT2 isoform X1 [K11420; EC 2.1.1.355]
  EHMT1 (105580648): histone-lysine N-methyltransferase EHMT1 isoform X1 [K11420; EC 2.1.1.355]
  KL (105587890): LOW QUALITY PROTEIN: klotho [K14756; EC 3.2.1.31]
  IRS1 (105586974): insulin receptor substrate 1 [K16172]
  AKT1S1 (105595312): proline-rich AKT1 substrate 1 [K16184]
  IRS4 (105598463): insulin receptor substrate 4 isoform X1 [K17446]
  RB1CC1 (105592129): RB1-inducible coiled-coil protein 1 isoform X1 [K17589]
  ATG101 (105580322): autophagy-related protein 101 [K19730]
  SESN2 (105594882): sestrin-2 isoform X1 [K20394]
  ULK1 (105591065): LOW QUALITY PROTEIN: serine/threonine-protein kinase ULK1 [K21357; EC 2.7.11.1]
